L-lysine biosynthesis via DAP pathway in Cohnella terricola

Class: Amino-acid biosynthesis. Proteins placed by automatic annotation (unreviewed entries).

Sub-pathway: (S)-tetrahydrodipicolinate from L-aspartate
Step 1 of 4: aspartate kinase (EC 2.7.2.4). Genes: dapG (FPZ45_17705, A0A559JCK0), FPZ45_02345 (A0A559JX30)
  L-aspartate + ATP = 4-phospho-L-aspartate + ADP [RHEA:23776]
Step 3 of 4: 4-hydroxy-tetrahydrodipicolinate synthase (EC 4.3.3.7). Genes: dapA (FPZ45_20110, A0A559JAN0), dapA (FPZ45_17700, A0A559JCK2)
  L-aspartate 4-semialdehyde + pyruvate = (2S,4S)-4-hydroxy-2,3,4,5-tetrahydrodipicolinate + H2O + H(+) [RHEA:34171]
Step 4 of 4: 4-hydroxy-tetrahydrodipicolinate reductase (EC 1.17.1.8). Genes: dapB (FPZ45_03220, A0A559JXJ2)
  (S)-2,3,4,5-tetrahydrodipicolinate + NAD(+) + H2O = (2S,4S)-4-hydroxy-2,3,4,5-tetrahydrodipicolinate + NADH + H(+) [RHEA:35323]
  (S)-2,3,4,5-tetrahydrodipicolinate + NADP(+) + H2O = (2S,4S)-4-hydroxy-2,3,4,5-tetrahydrodipicolinate + NADPH + H(+) [RHEA:35331]

Sub-pathway: DL-2,6-diaminopimelate from (S)-tetrahydrodipicolinate
Step 1 of 1: diaminopimelate dehydrogenase (EC 1.4.1.16). Genes: FPZ45_21835 (A0A559J885)
  meso-2,6-diaminopimelate + NADP(+) + H2O = (S)-2-amino-6-oxoheptanedioate + NH4(+) + NADPH + H(+) [RHEA:13561]

Sub-pathway: DL-2,6-diaminopimelate from LL-2,6-diaminopimelate
Step 1 of 1: diaminopimelate epimerase (EC 5.1.1.7). Genes: dapF (FPZ45_11830, A0A559JLD6)
  (2S,6S)-2,6-diaminopimelate = meso-2,6-diaminopimelate [RHEA:15393]

Sub-pathway: L-lysine from DL-2,6-diaminopimelate
Step 1 of 1: diaminopimelate decarboxylase (EC 4.1.1.20). Genes: lysA (FPZ45_02775, A0A559JXA4)
  meso-2,6-diaminopimelate + H(+) = L-lysine + CO2 [RHEA:15101]
